Pathway: Fatty acid degradation - Methylocystis parvus
KEGG pathway mpar00071
Organism: Methylocystis parvus (Prokaryotes > Bacteria > Alphaproteobacteria > Methylocystis)
The steps and any description are KEGG's general ones. This genome's genes are matched to them by orthology.
Only part of this genome's gene assignments is listed here.
Class: Metabolism > Lipid metabolism

## beta-Oxidation (module M00087, partly present)
(1) Palmitoyl-CoA => trans-Hexadec-2-enoyl-CoA. Palmitoyl-CoA + FAD <=> trans-Hexadec-2-enoyl-CoA + FADH2 (R01279, EC 1.3.8.7). Catalysed by acyl-CoA dehydrogenase: F7D14_14095.
(2) trans-Hexadec-2-enoyl-CoA <=> (S)-3-Hydroxyhexadecanoyl-CoA. (S)-3-Hydroxyhexadecanoyl-CoA <=> trans-Hexadec-2-enoyl-CoA + H2O (R04738, EC 4.2.1.17). Catalysed by enoyl-CoA hydratase: F7D14_00015; 3-hydroxyacyl-CoA dehydrogenase / enoyl-CoA hydratase / 3-hydroxybutyryl-CoA epimerase: F7D14_10560.
(3) (S)-3-Hydroxyhexadecanoyl-CoA <=> 3-Oxopalmitoyl-CoA. (S)-3-Hydroxyhexadecanoyl-CoA + NAD+ <=> 3-Oxopalmitoyl-CoA + NADH + H+ (R04737, EC 1.1.1.35). Catalysed by 3-hydroxyacyl-CoA dehydrogenase / enoyl-CoA hydratase / 3-hydroxybutyryl-CoA epimerase: F7D14_10560.
(4) 3-Oxopalmitoyl-CoA <=> Tetradecanoyl-CoA + Acetyl-CoA. Reaction R03991.
(5) Tetradecanoyl-CoA => trans-Tetradec-2-enoyl-CoA. Tetradecanoyl-CoA + FAD <=> trans-Tetradec-2-enoyl-CoA + FADH2 (R03990, EC 1.3.8.7). Catalysed by acyl-CoA dehydrogenase: F7D14_14095.
(6) trans-Tetradec-2-enoyl-CoA <=> (S)-3-Hydroxytetradecanoyl-CoA. (S)-3-Hydroxytetradecanoyl-CoA <=> trans-Tetradec-2-enoyl-CoA + H2O (R04740, EC 4.2.1.17). Catalysed by enoyl-CoA hydratase: F7D14_00015; 3-hydroxyacyl-CoA dehydrogenase / enoyl-CoA hydratase / 3-hydroxybutyryl-CoA epimerase: F7D14_10560.
(7) (S)-3-Hydroxytetradecanoyl-CoA <=> 3-Oxotetradecanoyl-CoA. (S)-3-Hydroxytetradecanoyl-CoA + NAD+ <=> 3-Oxotetradecanoyl-CoA + NADH (R04739, EC 1.1.1.35). Catalysed by 3-hydroxyacyl-CoA dehydrogenase / enoyl-CoA hydratase / 3-hydroxybutyryl-CoA epimerase: F7D14_10560.
(8) 3-Oxotetradecanoyl-CoA <=> Lauroyl-CoA + Acetyl-CoA. Reaction R03858.
(9) Lauroyl-CoA => 2-trans-Dodecenoyl-CoA. Lauroyl-CoA + FAD <=> 2-trans-Dodecenoyl-CoA + FADH2 (R03857, EC 1.3.8.7). Catalysed by acyl-CoA dehydrogenase: F7D14_14095.
(10) 2-trans-Dodecenoyl-CoA <=> (S)-3-Hydroxydodecanoyl-CoA. (S)-3-Hydroxydodecanoyl-CoA <=> 2-trans-Dodecenoyl-CoA + H2O (R04170, EC 4.2.1.17). Catalysed by enoyl-CoA hydratase: F7D14_00015; 3-hydroxyacyl-CoA dehydrogenase / enoyl-CoA hydratase / 3-hydroxybutyryl-CoA epimerase: F7D14_10560.
(11) (S)-3-Hydroxydodecanoyl-CoA <=> 3-Oxododecanoyl-CoA. (S)-3-Hydroxydodecanoyl-CoA + NAD+ <=> 3-Oxododecanoyl-CoA + NADH + H+ (R04741, EC 1.1.1.35). Catalysed by 3-hydroxyacyl-CoA dehydrogenase / enoyl-CoA hydratase / 3-hydroxybutyryl-CoA epimerase: F7D14_10560.
(12) 3-Oxododecanoyl-CoA <=> Decanoyl-CoA + Acetyl-CoA. Reaction R04742.
(13) Decanoyl-CoA => trans-Dec-2-enoyl-CoA. Decanoyl-CoA + FAD <=> trans-Dec-2-enoyl-CoA + FADH2 (R04754, EC 1.3.8.7). Catalysed by acyl-CoA dehydrogenase: F7D14_14095.
(14) trans-Dec-2-enoyl-CoA <=> (S)-Hydroxydecanoyl-CoA. (S)-Hydroxydecanoyl-CoA <=> trans-Dec-2-enoyl-CoA + H2O (R04744, EC 4.2.1.17). Catalysed by enoyl-CoA hydratase: F7D14_00015; 3-hydroxyacyl-CoA dehydrogenase / enoyl-CoA hydratase / 3-hydroxybutyryl-CoA epimerase: F7D14_10560.
(15) (S)-Hydroxydecanoyl-CoA <=> 3-Oxodecanoyl-CoA. Reaction R04743.
(16) 3-Oxodecanoyl-CoA <=> Octanoyl-CoA + Acetyl-CoA. Reaction R03778.
(17) Octanoyl-CoA => trans-Oct-2-enoyl-CoA. Octanoyl-CoA + FAD <=> trans-Oct-2-enoyl-CoA + FADH2 (R03777, EC 1.3.8.7). Catalysed by acyl-CoA dehydrogenase: F7D14_14095.
(18) trans-Oct-2-enoyl-CoA <=> (S)-3-Hydroxyoctanoyl-CoA. (S)-3-Hydroxyoctanoyl-CoA <=> trans-Oct-2-enoyl-CoA + H2O (R04746, EC 4.2.1.17). Catalysed by enoyl-CoA hydratase: F7D14_00015; 3-hydroxyacyl-CoA dehydrogenase / enoyl-CoA hydratase / 3-hydroxybutyryl-CoA epimerase: F7D14_10560.
(19) (S)-3-Hydroxyoctanoyl-CoA <=> 3-Oxooctanoyl-CoA. (S)-3-Hydroxyoctanoyl-CoA + NAD+ <=> 3-Oxooctanoyl-CoA + NADH + H+ (R04745, EC 1.1.1.35). Catalysed by 3-hydroxyacyl-CoA dehydrogenase / enoyl-CoA hydratase / 3-hydroxybutyryl-CoA epimerase: F7D14_10560.
(20) 3-Oxooctanoyl-CoA <=> Hexanoyl-CoA + Acetyl-CoA. Reaction R04747.
(21) Hexanoyl-CoA => trans-Hex-2-enoyl-CoA. Hexanoyl-CoA + FAD <=> trans-Hex-2-enoyl-CoA + FADH2 (R04751, EC 1.3.8.7). Catalysed by acyl-CoA dehydrogenase: F7D14_14095.
(22) trans-Hex-2-enoyl-CoA <=> (S)-Hydroxyhexanoyl-CoA. (S)-Hydroxyhexanoyl-CoA <=> trans-Hex-2-enoyl-CoA + H2O (R04749, EC 4.2.1.17). Catalysed by enoyl-CoA hydratase: F7D14_00015; 3-hydroxyacyl-CoA dehydrogenase / enoyl-CoA hydratase / 3-hydroxybutyryl-CoA epimerase: F7D14_10560.
(23) (S)-Hydroxyhexanoyl-CoA <=> 3-Oxohexanoyl-CoA. (S)-Hydroxyhexanoyl-CoA + NAD+ <=> 3-Oxohexanoyl-CoA + NADH + H+ (R04748, EC 1.1.1.35). Catalysed by 3-hydroxyacyl-CoA dehydrogenase / enoyl-CoA hydratase / 3-hydroxybutyryl-CoA epimerase: F7D14_10560.
(24) 3-Oxohexanoyl-CoA <=> Butanoyl-CoA + Acetyl-CoA. Acetyl-CoA + Butanoyl-CoA <=> CoA + 3-Oxohexanoyl-CoA (R01177, EC 2.3.1.9). Catalysed by acetyl-CoA C-acetyltransferase: F7D14_01590, F7D14_10445, F7D14_10565.
(25) Butanoyl-CoA => Crotonoyl-CoA. Butanoyl-CoA + FAD <=> FADH2 + Crotonoyl-CoA (R01175, EC 1.3.8.7). Catalysed by acyl-CoA dehydrogenase: F7D14_14095.
(26) Crotonoyl-CoA <=> (S)-3-Hydroxybutanoyl-CoA. (S)-3-Hydroxybutanoyl-CoA <=> Crotonoyl-CoA + H2O (R03026, EC 4.2.1.17). Catalysed by enoyl-CoA hydratase: F7D14_00015; 3-hydroxyacyl-CoA dehydrogenase / enoyl-CoA hydratase / 3-hydroxybutyryl-CoA epimerase: F7D14_10560.
(27) (S)-3-Hydroxybutanoyl-CoA <=> Acetoacetyl-CoA. (S)-3-Hydroxybutanoyl-CoA + NAD+ <=> Acetoacetyl-CoA + NADH + H+ (R01975, EC 1.1.1.35). Catalysed by 3-hydroxyacyl-CoA dehydrogenase / enoyl-CoA hydratase / 3-hydroxybutyryl-CoA epimerase: F7D14_10560.
(28) Acetoacetyl-CoA <=> Acetyl-CoA. 2 Acetyl-CoA <=> CoA + Acetoacetyl-CoA (R00238, EC 2.3.1.9). Catalysed by acetyl-CoA C-acetyltransferase: F7D14_01590, F7D14_10445, F7D14_10565.

## Further reactions
- Hexadecanoic acid <=> Palmitoyl-CoA. ATP + Hexadecanoic acid + CoA <=> AMP + Palmitoyl-CoA + Diphosphate (R01280, EC 6.2.1.3). Catalysed by long-chain-fatty-acid---CoA ligase: F7D14_03035.
- (S)-3-Hydroxybutanoyl-CoA <=> (R)-3-Hydroxybutanoyl-CoA (R03276, EC 5.1.2.3). Catalysed by 3-hydroxyacyl-CoA dehydrogenase / enoyl-CoA hydratase / 3-hydroxybutyryl-CoA epimerase: F7D14_10560.
- Acyl-carrier protein + Long-chain fatty acid <=> Long-chain acyl-[acyl-carrier protein]. ATP + Long-chain fatty acid + Acyl-carrier protein <=> AMP + Diphosphate + Long-chain acyl-[acyl-carrier protein] (R01406, EC 6.2.1.20). Catalysed by acyl-[acyl-carrier-protein]-phospholipid O-acyltransferase / long-chain-fatty-acid--[acyl-carrier-protein] ligase: F7D14_06635.
- Primary alcohol <=> Aldehyde. Primary alcohol + NAD+ <=> Aldehyde + NADH + H+ (R00623, EC 1.1.1.1). Catalysed by alcohol dehydrogenase, propanol-preferring: F7D14_02650.

## Modules complete in this genome
- beta-Oxidation, acyl-CoA synthesis (M00086)
